Bacterial cellulose biosynthesis in Noviherbaspirillum saxi

Class: Glycan metabolism. Proteins placed by automatic annotation (unreviewed entries).

Other members. Genes: D3871_27815 (A0A3A3FH07)
